L-phenylalanine biosynthesis in Bacteroides graminisolvens DSM 19988 = JCM 15093

Class: Amino-acid biosynthesis. Proteins placed by automatic annotation (unreviewed entries).

Sub-pathway: phenylpyruvate from prephenate
Step 1 of 1: prephenate dehydratase (EC 4.2.1.51). Genes: JCM15093_2023 (A0A069D3H4)
  prephenate + H(+) = 3-phenylpyruvate + CO2 + H2O [RHEA:21648]
